Base excision repair - Pelagerythrobacter marensis
KEGG pathway amx03410
Organism: Pelagerythrobacter marensis (Prokaryotes > Bacteria > Alphaproteobacteria > Pelagerythrobacter)
Genes are placed on KEGG's reference pathway by orthology. The organism may not use every step.
Class: Genetic Information Processing > Replication and repair

Genes
  AM2010_6: Endonuclease III [K10773; EC 3.2.2.-, 4.2.99.18]
  AM2010_2326: Uracil-DNA glycosylase [K03648; EC 3.2.2.27]
  AM2010_1469: A/G-specific adenine glycosylase [K03575; EC 3.2.2.31]
  AM2010_2700: Formamidopyrimidine-DNA glycosylase [K10563; EC 3.2.2.23, 4.2.99.18]
  AM2010_424: HhH-GPD [K01247; EC 3.2.2.21]
  AM2010_1598: Uracil-DNA glycosylase:Phage SPO1 DNA polymerase-related protein [K21929; EC 3.2.2.27]
  AM2010_1353: hypothetical protein [K21929; EC 3.2.2.27]
  AM2010_2456: Exodeoxyribonuclease III [K01142; EC 3.1.11.2]
  AM2010_2257: Exodeoxyribonuclease III [K01142; EC 3.1.11.2]
  AM2010_1995: DNA polymerase [K02335; EC 2.7.7.7]
  AM2010_794: Single-stranded DNA-specific exonuclease [K07462; EC 3.1.-.-]
  AM2010_1405: NAD-dependent DNA ligase LigA [K01972; EC 6.5.1.2]
